EMBL GEMs Desulfuromonas acetoxidans DSM 684: Nucleotide Metabolism
Organism: Desulfuromonas acetoxidans DSM 684
5 reactions and 5 genes.
The model file names no subsystems; reactions are grouped by the subsystem or pathway that their identifiers have in BiGG, VMH, KEGG or MetaCyc, so a group may be only a fragment of its pathway.

1. Adenylate kinase (Inorganic triphosphate) (ADK2), EC 2.7.4.3
   AMP + Inorganic triphosphate ⇌ ADP + Diphosphate  (cytosol)
   Genes: WP_006001506.1

2. CMP deaminase (CMPDAi), EC 3.5.4.12
   CMP + H+ + H2O → Ammonium + UMP  (cytosol)
   Genes: WP_040366471.1

3. CTP synthase  NH3 (CTPS1), EC 6.3.4.2
   ATP + Ammonium + UTP → ADP + CTP + 2 H+ + Phosphate  (cytosol)
   Genes: WP_005998139.1

4. Nicotinamide adenine dinucleotide phosphate cyclase (NADPC)
   NADP+ → NMN + 3',5'-cyclic adenosine monophosphate-2'-phosphate  (cytosol)
   Genes: WP_005998907.1 or WP_006001052.1

5. 3',5'-cyclic adenylate-2'-phosphate 2'-phosphatase (CAMPP)
   H2O + 3',5'-cyclic adenosine monophosphate-2'-phosphate → CAMP + H+ + Phosphate  (cytosol)

Genes: WP_006001506.1, WP_040366471.1, WP_005998139.1, WP_005998907.1, WP_006001052.1